Organism: Aidingimonas halophila. Proteins placed by automatic annotation (unreviewed entries).

Sub-pathway: glutathione from L-cysteine and L-glutamate
Step 1 of 2: glutamate--cysteine ligase (EC 6.3.2.2). Genes: gshA (SAMN05443545_101412, A0A1H2RV22)
  L-cysteine + L-glutamate + ATP = gamma-L-glutamyl-L-cysteine + ADP + phosphate + H(+) [RHEA:13285]
Step 2 of 2: glutathione synthase (EC 6.3.2.3). Genes: gshB (SAMN05443545_103292, A0A1H2XUL0)
  gamma-L-glutamyl-L-cysteine + glycine + ATP = glutathione + ADP + phosphate + H(+) [RHEA:13557]

Pathway: glutathione biosynthesis (sulfur metabolism) in Aidingimonas halophila.
